L-histidine biosynthesis in Parahaemophilus pittmaniae

Class: Amino-acid biosynthesis. Proteins placed by automatic annotation (unreviewed entries).

Sub-pathway: L-histidine from 5-phospho-alpha-D-ribose 1-diphosphate
Step 1 of 9: ATP phosphoribosyltransferase (EC 2.4.2.17). Genes: hisG (NCTC13335_01156, A0A377IZA7)
  1-(5-phospho-beta-D-ribosyl)-ATP + diphosphate = 5-phospho-alpha-D-ribose 1-diphosphate + ATP [RHEA:18473]
Step 3 of 9: phosphoribosyl-AMP cyclohydrolase (EC 3.5.4.19); phosphoribosyl-ATP diphosphatase (EC 3.6.1.31). Genes: hisE (NCTC13335_01148, A0A377J083)
  1-(5-phospho-beta-D-ribosyl)-5'-AMP + H2O = 1-(5-phospho-beta-D-ribosyl)-5-[(5-phospho-beta-D-ribosylamino)methylideneamino]imidazole-4-carboxamide [RHEA:20049]
  1-(5-phospho-beta-D-ribosyl)-ATP + H2O = 1-(5-phospho-beta-D-ribosyl)-5'-AMP + diphosphate + H(+) [RHEA:22828]
Step 4 of 9: 1-(5-phosphoribosyl)-5-[(5-phosphoribosylamino)methylideneamino]imidazole-4-carboxamide isomerase (EC 5.3.1.16). Genes: hisA (NCTC13335_01150, A0A377IYP6)
  1-(5-phospho-beta-D-ribosyl)-5-[(5-phospho-beta-D-ribosylamino)methylideneamino]imidazole-4-carboxamide = 5-[(5-phospho-1-deoxy-D-ribulos-1-ylimino)methylamino]-1-(5-phospho-beta-D-ribosyl)imidazole-4-carboxamide [RHEA:15469]
Step 5 of 9: imidazole glycerol-phosphate synthase (EC 4.3.2.10). Genes: hisF (NCTC13335_01149, A0A377IYF2)
  5-[(5-phospho-1-deoxy-D-ribulos-1-ylimino)methylamino]-1-(5-phospho-beta-D-ribosyl)imidazole-4-carboxamide + L-glutamine = D-erythro-1-(imidazol-4-yl)glycerol 3-phosphate + 5-amino-1-(5-phospho-beta-D-ribosyl)imidazole-4-carboxamide + L-glutamate + H(+) [RHEA:24793]
Step 5 of 9: imidazole glycerol-phosphate synthase (EC 4.3.2.10); glutaminase (EC 3.5.1.2). Genes: hisH (NCTC13335_01151, A0A377IYL1)
  5-[(5-phospho-1-deoxy-D-ribulos-1-ylimino)methylamino]-1-(5-phospho-beta-D-ribosyl)imidazole-4-carboxamide + L-glutamine = D-erythro-1-(imidazol-4-yl)glycerol 3-phosphate + 5-amino-1-(5-phospho-beta-D-ribosyl)imidazole-4-carboxamide + L-glutamate + H(+) [RHEA:24793]
  L-glutamine + H2O = L-glutamate + NH4(+) [RHEA:15889]
Step 6 of 9: imidazoleglycerol-phosphate dehydratase (EC 4.2.1.19); histidinol-phosphatase (EC 3.1.3.15). Genes: hisB (NCTC13335_01153, A0A377IYI4)
  D-erythro-1-(imidazol-4-yl)glycerol 3-phosphate = 3-(imidazol-4-yl)-2-oxopropyl phosphate + H2O [RHEA:11040]
  L-histidinol phosphate + H2O = L-histidinol + phosphate [RHEA:14465]
Step 7 of 9: histidinol-phosphate transaminase (EC 2.6.1.9). Genes: hisC (NCTC13335_01154, A0A377IYE2), hisC2 (NCTC13335_02066, A0A377J0X0)
  L-histidinol phosphate + 2-oxoglutarate = 3-(imidazol-4-yl)-2-oxopropyl phosphate + L-glutamate [RHEA:23744]
Step 9 of 9: histidinol dehydrogenase (EC 1.1.1.23). Genes: hisD (NCTC13335_01155, A0A377J0K1)
  L-histidinol + 2 NAD(+) + H2O = L-histidine + 2 NADH + 3 H(+) [RHEA:20641]
